Proline degradation in Candidatus Thiodictyon syntrophicum Cad16T

Genome GCF_002813775.1 (Gammaproteobacteria); 1 of 2 orthologous groups present.

- AdhE, Succinate-semialdehyde dehydrogenase (COG1012; EC 1.2.1.16): THSYN_RS11460 (WP_100919261.1, 506 aa), THSYN_RS18255 (WP_100920386.1, 472 aa)
  (1) succinate semialdehyde + NADP(+) + H2O = succinate + NADPH + 2 H(+). (2) succinate semialdehyde + NAD(+) + H2O = succinate + NADH + 2 H(+)
Not found in this genome: PutA (COG0506)
